Pathway: Histidine metabolism - Marilutibacter alkalisoli
KEGG pathway lyj00340
Organism: Marilutibacter alkalisoli (Prokaryotes > Bacteria > other Gammaproteobacteria > Marilutibacter)
The steps and any description are KEGG's general ones. This genome's genes are matched to them by orthology.
Class: Metabolism > Amino acid metabolism

[Histidine biosynthesis, PRPP => histidine (module M00026, complete in this genome)]
1) 5-Phospho-alpha-D-ribose 1-diphosphate <=> 1-(5-Phospho-D-ribosyl)-ATP. 1-(5-Phospho-D-ribosyl)-ATP + Diphosphate <=> ATP + 5-Phospho-alpha-D-ribose 1-diphosphate (R01071, EC 2.4.2.17). Catalysed by ATP phosphoribosyltransferase: FKV23_10095.
2) 1-(5-Phospho-D-ribosyl)-ATP => Phosphoribosyl-AMP. 1-(5-Phospho-D-ribosyl)-ATP + H2O <=> Phosphoribosyl-AMP + Diphosphate (R04035, EC 3.6.1.31). Catalysed by phosphoribosyl-AMP cyclohydrolase / phosphoribosyl-ATP pyrophosphohydrolase: FKV23_10060.
3) Phosphoribosyl-AMP => 5-(5-Phospho-D-ribosylaminoformimino)-1-(5-phosphoribosyl)-imidazole-4-carboxamide. Phosphoribosyl-AMP + H2O <=> 5-(5-Phospho-D-ribosylaminoformimino)-1-(5-phosphoribosyl)-imidazole-4-carboxamide (R04037, EC 3.5.4.19). Catalysed by phosphoribosyl-AMP cyclohydrolase / phosphoribosyl-ATP pyrophosphohydrolase: FKV23_10060.
4) 5-(5-Phospho-D-ribosylaminoformimino)-1-(5-phosphoribosyl)-imidazole-4-carboxamide <=> N-(5'-Phospho-D-1'-ribulosylformimino)-5-amino-1-(5''-phospho-D-ribosyl)-4-imidazolecarboxamide (R04640, EC 5.3.1.16). Catalysed by phosphoribosylformimino-5-aminoimidazole carboxamide ribotide isomerase: hisA (FKV23_10070).
5) N-(5'-Phospho-D-1'-ribulosylformimino)-5-amino-1-(5''-phospho-D-ribosyl)-4-imidazolecarboxamide => D-erythro-1-(Imidazol-4-yl)glycerol 3-phosphate. N-(5'-Phospho-D-1'-ribulosylformimino)-5-amino-1-(5''-phospho-D-ribosyl)-4-imidazolecarboxamide + L-Glutamine <=> D-erythro-1-(Imidazol-4-yl)glycerol 3-phosphate + 1-(5'-Phosphoribosyl)-5-amino-4-imidazolecarboxamide + L-Glutamate (R04558, EC 4.3.2.10). Catalysed by imidazole glycerol-phosphate synthase subunit HisF: hisF (FKV23_10065); imidazole glycerol-phosphate synthase subunit HisH: hisH (FKV23_10075).
6) D-erythro-1-(Imidazol-4-yl)glycerol 3-phosphate => 3-(Imidazol-4-yl)-2-oxopropyl phosphate. D-erythro-1-(Imidazol-4-yl)glycerol 3-phosphate <=> 3-(Imidazol-4-yl)-2-oxopropyl phosphate + H2O (R03457, EC 4.2.1.19). Catalysed by imidazoleglycerol-phosphate dehydratase / histidinol-phosphatase: hisB (FKV23_10080).
7) 3-(Imidazol-4-yl)-2-oxopropyl phosphate <=> L-Histidinol phosphate. L-Histidinol phosphate + 2-Oxoglutarate <=> 3-(Imidazol-4-yl)-2-oxopropyl phosphate + L-Glutamate (R03243, EC 2.6.1.9). Catalysed by histidinol-phosphate aminotransferase: FKV23_08475, FKV23_10085.
8) L-Histidinol phosphate => L-Histidinol. L-Histidinol phosphate + H2O <=> L-Histidinol + Orthophosphate (R03013, EC 3.1.3.15). Catalysed by imidazoleglycerol-phosphate dehydratase / histidinol-phosphatase: hisB.
9) L-Histidinol => L-Histidinal. L-Histidinol + NAD+ <=> L-Histidinal + NADH + H+ (R03012, EC 1.1.1.23). Catalysed by histidinol dehydrogenase: hisD (FKV23_10090).
10) L-Histidinal => L-Histidine. L-Histidinal + H2O + NAD+ <=> L-Histidine + NADH + H+ (R01163, EC 1.1.1.23). Catalysed by histidinol dehydrogenase: hisD.

[Histidine degradation, histidine => N-formiminoglutamate => glutamate (module M00045, complete in this genome)]
1) L-Histidine => Urocanate. L-Histidine <=> Urocanate + Ammonia (R01168, EC 4.3.1.3). Catalysed by histidine ammonia-lyase: FKV23_10110.
2) Urocanate => 4-Imidazolone-5-propanoate. 4-Imidazolone-5-propanoate <=> Urocanate + H2O (R02914, EC 4.2.1.49). Catalysed by urocanate hydratase: FKV23_05185.
3) 4-Imidazolone-5-propanoate => N-Formimino-L-glutamate. 4-Imidazolone-5-propanoate + H2O <=> N-Formimino-L-glutamate (R02288, EC 3.5.2.7). Catalysed by imidazolonepropionase: FKV23_05120.
4) N-Formimino-L-glutamate => N-Formyl-L-glutamate. N-Formimino-L-glutamate + H2O <=> N-Formyl-L-glutamate + Ammonia (R02286, EC 3.5.3.13). Catalysed by formimidoylglutamate deiminase: FKV23_05135.
5) N-Formyl-L-glutamate => L-Glutamate. N-Formyl-L-glutamate + H2O <=> Formate + L-Glutamate (R00525, EC 3.5.1.68). Catalysed by N-formylglutamate deformylase: hutG (FKV23_05440).

[Further reactions]
  L-Glutamate + L-Cysteine => gamma-L-Glutamyl-L-cysteine. ATP + L-Glutamate + L-Cysteine <=> ADP + Orthophosphate + gamma-L-Glutamyl-L-cysteine (R00894, EC 6.3.2.2). Catalysed by glutamate---cysteine ligase: FKV23_01420.
  L-Histidine => Hercynine. L-Histidine + 3 S-Adenosyl-L-methionine + H+ <=> Hercynine + 3 S-Adenosyl-L-homocysteine (R01169, EC 2.1.1.44). Catalysed by L-histidine Nalpha-methyltransferase: egtD (FKV23_00590).

[Modules complete in this genome]
  Histidine biosynthesis, PRPP => histidine (M00026)
  Histidine degradation, histidine => N-formiminoglutamate => glutamate (M00045)
